L-phenylalanine biosynthesis III (cytosolic, plants)

Organism: Prunus avium
Source: SweetcherryCyc enzyme list, placed on PMN pathways by enzyme name (computationally predicted pathway/genome database)

Reaction steps:
1. H+ + prephenate => 3-phenyl-2-oxopropanoate + H2O + CO2 (EC 4.2.1.51; PREPHENATEDEHYDRAT-RXN)
   enzyme: prephenate dehydratase, encoded by PAV_SC0000910.1_G230.1.MK, PAV_SC0000323.1_G780.1.MK
2. L-phenylalanine + 2-oxoglutarate <=> 3-phenyl-2-oxopropanoate + L-glutamate (EC 2.6.1.57; PHEAMINOTRANS-RXN)
   enzyme: aromatic-amino-acid transaminase, encoded by PAV_SC0000773.1_G030.1.MK, PAV_SC0009428.1_G010.1.MK, PAV_SC0003135.1_G020.1.MK
   follows step 3
3. L-tyrosine + 3-phenyl-2-oxopropanoate <=> 3-(4-hydroxyphenyl)pyruvate + L-phenylalanine (EC 2.6.1.57; RXN-15200)
   enzyme: x aminotransferase, encoded by PAV_SC0003492.1_G160.1.MK
   follows step 1
4. 3-(4-hydroxyphenyl)pyruvate + dioxygen => CO2 + homogentisate (EC 1.13.11.27; 4-HYDROXYPHENYLPYRUVATE-DIOXYGENASE-RXN)
   enzyme: 4-hydroxyphenylpyruvate dioxygenase, encoded by PAV_SC0001215.1_G350.1.MK

Genes (7): PAV_SC0000910.1_G230.1.MK, PAV_SC0000323.1_G780.1.MK, PAV_SC0000773.1_G030.1.MK, PAV_SC0009428.1_G010.1.MK, PAV_SC0003135.1_G020.1.MK, TAT7, PDS1

Identifier: PWY-7432
Pathway class: L-phenylalanine Biosynthesis
Evidence in the reference record: computational

Summary (from the reference record of this pathway):
Phenylalanine is one of the three proteinogenic aromatic amino acids produced only in plants and microorganisms which represents a central metabolite to which a major portion (~30%) of the carbon flux from photosynthesis is being directed [PMID 22554242]. Moreover, L-phenylalanine is precursor for a plethora of compounds which have been shown to be involved in plant defense (flavonoids - [PMID 11743081, 22404468]), signaling and protection (isoflavonoids - [PMID 12644640, 20921162]), reproduction (phenylpropanoids and volatiles - [PMID 20035037]) and general plant fitness (e.g. vitamin E - vitamin E biosynthesis (tocopherols); plastoquinone - plastoquinol-9 biosynthesis I; suberin - suberin monomers biosynthesis). The biosynthesis of L-phenylalanine has been known to comprise two major pathways, the pathway in plants via L-arogenate [PMID 20215586, 17726025] and the pathway via 2-oxo-3-phenylpropanoate utilized in microbes [PMID 15753077]. The plant pathway has been claimed to occur exclusively in plastids (reviewed in [PMID 22554242]). However, this all-plastidal paradigm was challenged when a cytosolic aromatic amino acid transaminase (PPY-AT) was detected in Petunia x hybrida which significantly contributed to the cellular L-phenylalanine biosynthesis. The PPY-AT was shown to exhibit an unusual substrate preference for L-tyrosine as amino donor and 2-oxo-3-phenylpropanoate as substrate forming L-phenylalanine and 4-hydroxyphenylpyruvate. Although PPY-AT also could utilize L-glutamate for L-phenylalanine formation the catalytic efficiency was clearly lower. The tyrosine:phenylpyruvate aminotransferase also catalyzed the corresponding reverse reactions with both co-substrates, i.e. 4-hydroxyphenylpyruvate and 2-oxoglutarate, respectively but with considerably less activity. The new cytosolic aromatic amino acid transaminase step was discussed as mediator for the interconnection of L-tyrosine catabolismus and L-phenylalanine anabolismus which will add another level of complexity to L-phenylalanine metabolism in plants [PMID 24270997]. The exactly same forward and reverse reactions were also carried out by a Cucumis melo aromatic amino acid transaminase [PMID 24270997] which had been previously reported to be involved in the formation of L-phenylalanine-derived volatiles in melon [PMID 20065117]. The generated 4-hydroxyphenylpyruvate produced in the forward reaction with 2-oxo-3-phenylpropanoate and L-tyrosine has been proposed to be involved in the formation of homogentisate which in turn for example feeds into vitamin E (tocopherols and tocotrienols) biosynthesis (e.g. vitamin E biosynthesis (tocotrienols)) [PMID 24270997]. The preceding enzymatic step in the pathway converting prephenate to 2-oxo-3-phenylpropanoate catalyzed by prephenyl dehydratase (PDT) remains to be elucidated although the catalytic activity was observed in extracts from Petunia petals [PMID 24270997].
